Pathway: Valine, leucine and isoleucine biosynthesis - Vagococcus fluvialis
KEGG pathway vfv00290
Organism: Vagococcus fluvialis (Prokaryotes > Bacteria > Bacilli > Vagococcus)
Genes are placed on KEGG's reference pathway by orthology. The organism may not use every step.
Class: Metabolism > Amino acid metabolism

Reactions:
3-Methyl-2-oxobutanoic acid => L-Valine. L-Valine + 2-Oxoglutarate <=> 3-Methyl-2-oxobutanoic acid + L-Glutamate (R01214, EC 2.6.1.42). Catalysed by branched-chain amino acid aminotransferase: K5K99_07150.
(S)-3-Methyl-2-oxopentanoic acid => L-Isoleucine. L-Isoleucine + 2-Oxoglutarate <=> (S)-3-Methyl-2-oxopentanoic acid + L-Glutamate (R02199, EC 2.6.1.42). Catalysed by branched-chain amino acid aminotransferase: K5K99_07150.
3-Methyl-2-oxobutanoic acid <=> L-Valine. L-Valine + Pyruvate <=> 3-Methyl-2-oxobutanoic acid + L-Alanine (R01215, EC 2.6.1.66). Catalysed by alanine-synthesizing transaminase: K5K99_13880.
3-Methyl-2-oxobutanoic acid => L-Valine. L-Valine + H2O + NAD+ <=> 3-Methyl-2-oxobutanoic acid + Ammonia + NADH + H+ (R01434, EC 1.4.1.9). Catalysed by leucine dehydrogenase: K5K99_10425.
(S)-3-Methyl-2-oxopentanoic acid => L-Isoleucine. L-Isoleucine + NAD+ + H2O <=> (S)-3-Methyl-2-oxopentanoic acid + Ammonia + NADH + H+ (R02196, EC 1.4.1.9). Catalysed by leucine dehydrogenase: K5K99_10425.
L-Leucine <=> 4-Methyl-2-oxopentanoate. L-Leucine + H2O + NAD+ <=> 4-Methyl-2-oxopentanoate + Ammonia + NADH + H+ (R01088, EC 1.4.1.9). Catalysed by leucine dehydrogenase: K5K99_10425.
L-Leucine <=> 4-Methyl-2-oxopentanoate. L-Leucine + 2-Oxoglutarate <=> 4-Methyl-2-oxopentanoate + L-Glutamate (R01090, EC 2.6.1.42). Catalysed by branched-chain amino acid aminotransferase: K5K99_07150.

Compounds on the reference map, across all species:
Pyruvate; Acetyl-CoA; 2-Oxobutanoate; L-Leucine; 3-Methyl-2-oxobutanoic acid; L-Valine; L-Threonine; 4-Methyl-2-oxopentanoate; L-Isoleucine; (S)-3-Methyl-2-oxopentanoic acid; 2-Methylmaleate; alpha-Isopropylmalate; (R)-2-Methylmalate; 2-Isopropylmaleate; 3-Hydroxy-3-methyl-2-oxobutanoic acid; (2S)-2-Isopropyl-3-oxosuccinate; (R)-2,3-Dihydroxy-3-methylbutanoate; (2R,3S)-3-Isopropylmalate; (S)-2-Aceto-2-hydroxybutanoate; (R)-2,3-Dihydroxy-3-methylpentanoate; (S)-2-Acetolactate; D-erythro-3-Methylmalate; (R)-3-Hydroxy-3-methyl-2-oxopentanoate

Related pathways:
Glycine, serine and threonine metabolism; Valine, leucine and isoleucine degradation; Pyruvate metabolism
